A KEGG organism pathway
Organism: Nonlabens sp. MB-3u-79 (Prokaryotes > Bacteria > Bacteroidota > Nonlabens)
Projected from a reference pathway through KEGG orthologs, so not all of it need apply to this organism.

Reaction sequence 1
1. UMP <=> UDP. ATP + UMP <=> ADP + UDP (R00158, EC 2.7.4.22). Catalysed by uridylate kinase: CW736_05840.
2. UDP <=> UTP. ATP + UDP <=> ADP + UTP (R00156, EC 2.7.4.6). Catalysed by nucleoside-diphosphate kinase: CW736_11055.
3. UTP => CTP. ATP + UTP + Ammonia <=> ADP + Orthophosphate + CTP (R00571, EC 6.3.4.2). Catalysed by CTP synthase: CW736_09045. Alternatively: ATP + UTP + L-Glutamine + H2O <=> ADP + Orthophosphate + CTP + L-Glutamate (R00573, EC 6.3.4.2). Catalysed by CTP synthase: CW736_09045.
4. CTP <=> CDP. ATP + CDP <=> ADP + CTP (R00570, EC 2.7.4.6). Catalysed by nucleoside-diphosphate kinase: CW736_11055.

Reaction sequence 2
1. ADP => dADP. dADP + Thioredoxin disulfide + H2O <=> Thioredoxin + ADP (R02017, EC 1.17.4.1). Catalysed by ribonucleoside-diphosphate reductase alpha chain: CW736_05825; ribonucleoside-diphosphate reductase beta chain: CW736_05830.
2. dADP => dATP. ATP + dADP <=> ADP + dATP (R01137, EC 2.7.4.6). Catalysed by nucleoside-diphosphate kinase: CW736_11055.
3. New starting compound: GDP => dGDP. dGDP + Thioredoxin disulfide + H2O <=> GDP + Thioredoxin (R02019, EC 1.17.4.1). Catalysed by ribonucleoside-diphosphate reductase alpha chain: CW736_05825; ribonucleoside-diphosphate reductase beta chain: CW736_05830.
4. dGDP => dGTP. ATP + dGDP <=> ADP + dGTP (R01857, EC 2.7.4.6). Catalysed by nucleoside-diphosphate kinase: CW736_11055.
5. New starting compound: CDP => dCDP. dCDP + Thioredoxin disulfide + H2O <=> Thioredoxin + CDP (R02024, EC 1.17.4.1). Catalysed by ribonucleoside-diphosphate reductase alpha chain: CW736_05825; ribonucleoside-diphosphate reductase beta chain: CW736_05830.
6. dCDP <=> dCTP. ATP + dCDP <=> ADP + dCTP (R02326, EC 2.7.4.6). Catalysed by nucleoside-diphosphate kinase: CW736_11055.
7. New starting compound: UDP => dUDP. dUDP + Thioredoxin disulfide + H2O <=> Thioredoxin + UDP (R02018, EC 1.17.4.1). Catalysed by ribonucleoside-diphosphate reductase alpha chain: CW736_05825; ribonucleoside-diphosphate reductase beta chain: CW736_05830.
8. dUDP <=> dUTP. ATP + dUDP <=> ADP + dUTP (R02331, EC 2.7.4.6). Catalysed by nucleoside-diphosphate kinase: CW736_11055.

Reaction sequence 3
1. L-Glutamine => Carbamoyl phosphate. 2 ATP + L-Glutamine + HCO3- + H2O <=> 2 ADP + Orthophosphate + L-Glutamate + Carbamoyl phosphate (R00575, EC 6.3.5.5). Catalysed by carbamoyl-phosphate synthase large subunit: CW736_12960; carbamoyl-phosphate synthase small subunit: CW736_07485.
2. Carbamoyl phosphate => N-Carbamoyl-L-aspartate. Carbamoyl phosphate + L-Aspartate <=> Orthophosphate + N-Carbamoyl-L-aspartate (R01397, EC 2.1.3.2). Catalysed by aspartate carbamoyltransferase catalytic subunit: CW736_09865.
3. N-Carbamoyl-L-aspartate <=> (S)-Dihydroorotate. (S)-Dihydroorotate + H2O <=> N-Carbamoyl-L-aspartate (R01993, EC 3.5.2.3). Catalysed by dihydroorotase: CW736_11970, CW736_02910, CW736_10305.
4. (S)-Dihydroorotate <=> Orotate. (S)-Dihydroorotate + Quinone <=> Orotate + Hydroquinone (R01868, EC 1.3.5.2). Catalysed by dihydroorotate dehydrogenase: CW736_01045.
5. Orotate + 5-Phospho-alpha-D-ribose 1-diphosphate <=> Orotidine 5'-phosphate. Orotidine 5'-phosphate + Diphosphate <=> Orotate + 5-Phospho-alpha-D-ribose 1-diphosphate (R01870, EC 2.4.2.10). Catalysed by orotate phosphoribosyltransferase: CW736_07230.
6. Orotidine 5'-phosphate => UMP. Orotidine 5'-phosphate <=> UMP + CO2 (R00965, EC 4.1.1.23). Catalysed by orotidine-5'-phosphate decarboxylase: pyrF (CW736_00235).

Reaction sequence 4 (genes listed for only part of it)
1. UDP => dUDP. Reaction R02018 (CW736_05825, CW736_05830), as in step 7 of reaction sequence 2.
2. dUDP <=> dUTP. Reaction R02331 (CW736_11055), as in step 8 of reaction sequence 2.
3. dUTP => dUMP. dUTP + H2O <=> dUMP + Diphosphate (R02100, EC 3.6.1.23). Catalysed by dUTP diphosphatase: CW736_03980.
4. dUMP => dTMP. dUMP + 5,10-Methylenetetrahydrofolate <=> Dihydrofolate + dTMP (R02101, EC 2.1.1.45). Catalysed by thymidylate synthase: CW736_06250.
5. dTMP => dTDP. Reaction R02094. No gene is listed for this step.
6. dTDP <=> dTTP. ATP + dTDP <=> ADP + dTTP (R02093, EC 2.7.4.6). Catalysed by nucleoside-diphosphate kinase: CW736_11055.

Further reactions
- 3-Oxopropanoate => 3-Hydroxypropanoate. 3-Hydroxypropanoate + NADP+ <=> 3-Oxopropanoate + NADPH + H+ (R09289, EC 1.1.1.-). Catalysed by 3-hydroxy acid dehydrogenase / malonic semialdehyde reductase: CW736_05270.
- Uracil => UMP. UMP + Diphosphate <=> Uracil + 5-Phospho-alpha-D-ribose 1-diphosphate (R00966, EC 2.4.2.9). Catalysed by pyrimidine operon attenuation protein / uracil phosphoribosyltransferase: CW736_08230, CW736_09860.
- UMP => Uridine. UMP + H2O <=> Uridine + Orthophosphate (R00963, EC 3.1.3.5). Catalysed by 5'-nucleotidase: CW736_13910; 5'/3'-nucleotidase: CW736_01960.
- Uridine => UMP. ATP + Uridine <=> ADP + UMP (R00964, EC 2.7.1.48). Catalysed by uridine kinase: CW736_10945.
- Uridine => UMP. UTP + Uridine <=> UDP + UMP (R00967). Catalysed by uridine kinase: CW736_10945.
- Uridine => UMP. GTP + Uridine <=> GDP + UMP (R00968, EC 2.7.1.48). Catalysed by uridine kinase: CW736_10945.
- Uridine => UMP. ITP + Uridine <=> IDP + UMP (R00970). Catalysed by uridine kinase: CW736_10945.
- Uridine <=> Uracil. Uridine + Orthophosphate <=> Uracil + alpha-D-Ribose 1-phosphate (R01876, EC 2.4.2.3). Catalysed by uridine phosphorylase: CW736_11080.
- Uridine => UMP. dGTP + Uridine <=> dGDP + UMP (R01880). Catalysed by uridine kinase: CW736_10945.
- Uridine => UMP. dTTP + Uridine <=> dTDP + UMP (R02097). Catalysed by uridine kinase: CW736_10945.
- Uridine => UMP. dCTP + Uridine <=> dCDP + UMP (R02327). Catalysed by uridine kinase: CW736_10945.
- Uridine => UMP. dUTP + Uridine <=> dUDP + UMP (R02332). Catalysed by uridine kinase: CW736_10945.
- dUMP => Deoxyuridine. dUMP + H2O <=> Deoxyuridine + Orthophosphate (R02102, EC 3.1.3.5). Catalysed by 5'-nucleotidase: CW736_13910; 5'/3'-nucleotidase: CW736_01960.
- Deoxyuridine => dUMP. ATP + Deoxyuridine <=> ADP + dUMP (R02099, EC 2.7.1.21). Catalysed by thymidine kinase: CW736_04645.
- Deoxyuridine <=> Uracil. Deoxyuridine + Orthophosphate <=> Uracil + 2-Deoxy-D-ribose 1-phosphate (R02484, EC 2.4.2.3). Catalysed by uridine phosphorylase: CW736_11080.
- dTMP => Thymidine. dTMP + H2O <=> Thymidine + Orthophosphate (R01569, EC 3.1.3.5). Catalysed by 5'-nucleotidase: CW736_13910; 5'/3'-nucleotidase: CW736_01960.
- Thymidine => dTMP. ATP + Thymidine <=> ADP + dTMP (R01567, EC 2.7.1.21). Catalysed by thymidine kinase: CW736_04645.
- dTTP => dTMP. dTTP + H2O <=> dTMP + Diphosphate (R11323, EC 3.6.1.-). Catalysed by nucleoside triphosphate pyrophosphatase: maf (CW736_11050).
- UTP => UMP. UTP + H2O <=> UMP + Diphosphate (R00662, EC 3.6.1.-). Catalysed by nucleoside triphosphate pyrophosphatase: maf.
- CTP => CMP. CTP + H2O <=> CMP + Diphosphate (R00515, EC 3.6.1.-). Catalysed by nucleoside triphosphate pyrophosphatase: maf.
- Cytidine => CMP. ATP + Cytidine <=> ADP + CMP (R00513, EC 2.7.1.48). Catalysed by uridine kinase: CW736_10945.
- CMP => Cytidine. CMP + H2O <=> Cytidine + Orthophosphate (R00511, EC 3.1.3.5). Catalysed by 5'-nucleotidase: CW736_13910; 5'/3'-nucleotidase: CW736_01960.
- Cytidine => CMP. UTP + Cytidine <=> UDP + CMP (R00516). Catalysed by uridine kinase: CW736_10945.
- CMP <=> CDP. ATP + CMP <=> ADP + CDP (R00512, EC 2.7.4.25). Catalysed by CMP/dCMP kinase: CW736_09830.
- dCMP => dUMP. dCMP + H2O <=> dUMP + Ammonia (R01663, EC 3.5.4.12). Catalysed by dCMP deaminase: CW736_02620.
- dCMP => Deoxycytidine. dCMP + H2O <=> Deoxycytidine + Orthophosphate (R01664, EC 3.1.3.5). Catalysed by 5'-nucleotidase: CW736_13910; 5'/3'-nucleotidase: CW736_01960.
- Deoxycytidine => dCMP. ATP + Deoxycytidine <=> ADP + dCMP (R01666, EC 2.7.1.74). Catalysed by deoxyadenosine/deoxycytidine kinase: CW736_04085.
- dCMP <=> dCDP. ATP + dCMP <=> ADP + dCDP (R01665, EC 2.7.4.25). Catalysed by CMP/dCMP kinase: CW736_09830.
- 2'-Deoxy-5-hydroxymethylcytidine-5'-diphosphate => 2'-Deoxy-5-hydroxymethylcytidine-5'-triphosphate. 2'-Deoxy-5-hydroxymethylcytidine-5'-diphosphate + ATP <=> 2'-Deoxy-5-hydroxymethylcytidine-5'-triphosphate + ADP (R00139, EC 2.7.4.6). Catalysed by nucleoside-diphosphate kinase: CW736_11055.
- Deoxycytidine => Deoxyuridine. Deoxycytidine + H2O <=> Deoxyuridine + Ammonia (R02485, EC 3.5.4.5). Catalysed by cytidine deaminase: cdd (CW736_02210).
- Cytidine => CMP. GTP + Cytidine <=> GDP + CMP (R00517, EC 2.7.1.48). Catalysed by uridine kinase: CW736_10945.
- Cytidine => CMP. dATP + Cytidine <=> dADP + CMP (R01548). Catalysed by uridine kinase: CW736_10945.
- Cytidine => Uridine. Cytidine + H2O <=> Uridine + Ammonia (R01878, EC 3.5.4.5). Catalysed by cytidine deaminase: cdd.
- Cytidine => CMP. dGTP + Cytidine <=> dGDP + CMP (R02091). Catalysed by uridine kinase: CW736_10945.
- Cytidine => CMP. dCTP + Cytidine <=> dCDP + CMP (R02371). Catalysed by uridine kinase: CW736_10945.
- Cytidine => CMP. dUTP + Cytidine <=> dUDP + CMP (R02372). Catalysed by uridine kinase: CW736_10945.
- 3'-UMP => Uridine. 3'-UMP + H2O <=> Uridine + Orthophosphate (R01877, EC 3.1.3.6). Catalysed by 5'/3'-nucleotidase: CW736_01960.
- 3'-CMP => Cytidine. 3'-CMP + H2O <=> Cytidine + Orthophosphate (R02370, EC 3.1.3.6). Catalysed by 5'/3'-nucleotidase: CW736_01960.

Name of this pathway: Pyrimidine metabolism - Nonlabens sp. MB-3u-79
KEGG pathway nob00240
Class: Metabolism > Nucleotide metabolism

Modules complete in this genome
- Pyrimidine ribonucleotide biosynthesis, UMP => UDP/UTP,CDP/CTP (M00052)
- Deoxyribonucleotide biosynthesis, ADP/GDP/CDP/UDP => dATP/dGTP/dCTP/dUTP (M00053)
